ERCC4
Organism: Homo sapiens
Evidence: text mining, prediction, high-throughput screens or automatic expansion of pathway diagrams; not curated as such by hand
Identifier: Q92889
Protein name: DNA repair endonuclease XPF

Text-mined or predicted regulation:
Transcription factors without a cited paper, each regulates transcription of ERCC4: CEBPA, E2F1, EGR1, ETS1, FOXA1, GATA3, HNF4A, RUNX1, STAT1, TFAP2C [PAZAR, DoRothEA confidence D]; CTCF [ENCODE-proximal, PAZAR, DoRothEA confidence D]; HNF4G, MAFK, RAD21 [ENCODE-proximal]; MITF, SOX2 [JASPAR, PAZAR, DoRothEA confidence C]; RFX1 [ReMap, DoRothEA confidence D]